2582419.3 (emmamglass/ProbioticsAndWomensHealth): Valine, leucine and isoleucine biosynthesis
Organism: Dialister hominis
8 reactions and 6 genes.
The model file names no subsystems; reactions are grouped by the subsystem or pathway that their identifiers have in BiGG, VMH, KEGG or MetaCyc, so a group may be only a fragment of its pathway.
The model names genes by KEGG entries, such as dho:Dia5BBH33_01440. These are probably homologs, not this organism's own genes.

1. (R)-2-Methylmalate Hydro-Lyase (rxn32196_c), EC 4.2.1.35
   D-Citramalate ⇌ H2O + Citraconate  (cytosol)
   Genes: dho:Dia5BBH33_01440 or dho:Dia5BBH33_01450 or dho:Dia5BBH33_14460 or mhw:ACT01_01750

2. 2-methylmaleate hydratase (rxn33387_c)
   Citraconate + H2O ⇌ D-erythro-3-Methylmalate  (cytosol)
   Genes: dho:Dia5BBH33_01440 or dho:Dia5BBH33_01450 or dho:Dia5BBH33_14460 or mhw:ACT01_01750

3. (2R,3S)-3-methylmalate:NAD+ oxidoreductase (rxn32091_c), EC 1.1.1.85
   NAD + D-erythro-3-Methylmalate → NADH + CO2 + 2-Oxobutyrate  (cytosol)
   Genes: dho:Dia5BBH33_01460

4. 2-aceto-2-hydroxy-butyrate synthase (rxn19030_c), EC 2.2.1.6
   Pyruvate + H+ + 2-Oxobutyrate ⇌ CO2 + 2-Aceto-2-hydroxybutanoate  (cytosol)

5. Isopropylmalate Isomerase (rxn33015_c), EC 4.2.1.33
   3-Isopropylmalate ⇌ H2O + 2-Isopropylmaleate  (cytosol)
   Genes: dho:Dia5BBH33_01440 or dho:Dia5BBH33_01450 or dho:Dia5BBH33_14460 or mhw:ACT01_01750

6. Isopropylmalate Isomerase (rxn27543_c), EC 4.2.1.33
   2-Isopropylmalate ⇌ 2-Isopropylmaleate + H2O  (cytosol)
   Genes: dho:Dia5BBH33_01440 or dho:Dia5BBH33_01450 or dho:Dia5BBH33_14460 or mhw:ACT01_01750

7. (2R,3S)-3-isopropylmalate:NAD+ oxidoreductase (rxn37956_c), EC 1.1.1.85
   NAD + 3-Isopropylmalate ⇌ 2-isopropyl-3-oxosuccinate + NADH + H+  (cytosol)
   Genes: dho:Dia5BBH33_01460

8. 2-Isopropylmalate Synthase (rxn30151_c), EC 2.3.3.13, 4.1.3.12
   H2O + Acetyl-CoA + 3-Methyl-2-oxobutanoate → CoA + H+ + 2-Isopropylmalate  (cytosol)
   Genes: csci:HDCHBGLK_03218

Genes: dho:Dia5BBH33_01440, dho:Dia5BBH33_01450, dho:Dia5BBH33_14460, mhw:ACT01_01750, dho:Dia5BBH33_01460, csci:HDCHBGLK_03218